A KEGG organism pathway
Organism: Paenibacillus crassostreae (Prokaryotes > Bacteria > Bacilli > Paenibacillus)
Genes are placed on KEGG's reference pathway by orthology. The organism may not use every step.
Only part of this genome's gene assignments is listed here.

Reaction sequence 1
1) D-Glyceraldehyde 3-phosphate + Pyruvate <=> 1-Deoxy-D-xylulose 5-phosphate. Pyruvate + D-Glyceraldehyde 3-phosphate <=> 1-Deoxy-D-xylulose 5-phosphate + CO2 (R05636, EC 2.2.1.7). Catalysed by 1-deoxy-D-xylulose-5-phosphate synthase: LPB68_04000.
2) 1-Deoxy-D-xylulose 5-phosphate => 2-C-Methyl-D-erythritol 4-phosphate. 2-C-Methyl-D-erythritol 4-phosphate + NADP+ <=> 1-Deoxy-D-xylulose 5-phosphate + NADPH + H+ (R05688, EC 1.1.1.267). Catalysed by 1-deoxy-D-xylulose-5-phosphate reductoisomerase: LPB68_20020.
3) 2-C-Methyl-D-erythritol 4-phosphate => 4-(Cytidine 5'-diphospho)-2-C-methyl-D-erythritol. 2-C-Methyl-D-erythritol 4-phosphate + CTP <=> 4-(Cytidine 5'-diphospho)-2-C-methyl-D-erythritol + Diphosphate (R05633, EC 2.7.7.60). Catalysed by 2-C-methyl-D-erythritol 4-phosphate cytidylyltransferase: LPB68_14690.
4) 4-(Cytidine 5'-diphospho)-2-C-methyl-D-erythritol => 2-Phospho-4-(cytidine 5'-diphospho)-2-C-methyl-D-erythritol. 4-(Cytidine 5'-diphospho)-2-C-methyl-D-erythritol + ATP <=> 2-Phospho-4-(cytidine 5'-diphospho)-2-C-methyl-D-erythritol + ADP (R05634, EC 2.7.1.148). Catalysed by 4-diphosphocytidyl-2-C-methyl-D-erythritol kinase: LPB68_11780.
5) 2-Phospho-4-(cytidine 5'-diphospho)-2-C-methyl-D-erythritol => 2-C-Methyl-D-erythritol 2,4-cyclodiphosphate. 2-Phospho-4-(cytidine 5'-diphospho)-2-C-methyl-D-erythritol <=> 2-C-Methyl-D-erythritol 2,4-cyclodiphosphate + CMP (R05637, EC 4.6.1.12). Catalysed by 2-C-methyl-D-erythritol 2,4-cyclodiphosphate synthase: LPB68_14695.
6) 2-C-Methyl-D-erythritol 2,4-cyclodiphosphate => 1-Hydroxy-2-methyl-2-butenyl 4-diphosphate. 2-C-Methyl-D-erythritol 2,4-cyclodiphosphate + 2 Reduced ferredoxin <=> 1-Hydroxy-2-methyl-2-butenyl 4-diphosphate + H2O + 2 Oxidized ferredoxin (R08689, EC 1.17.7.1). Catalysed by (E)-4-hydroxy-3-methylbut-2-enyl-diphosphate synthase: LPB68_06680. Alternatively: 1-Hydroxy-2-methyl-2-butenyl 4-diphosphate + H2O + Oxidized flavodoxin <=> 2-C-Methyl-D-erythritol 2,4-cyclodiphosphate + Reduced flavodoxin (R10859, EC 1.17.7.3). Catalysed by (E)-4-hydroxy-3-methylbut-2-enyl-diphosphate synthase: LPB68_06680.
7) 1-Hydroxy-2-methyl-2-butenyl 4-diphosphate => Isopentenyl diphosphate. 1-Hydroxy-2-methyl-2-butenyl 4-diphosphate + 2 Reduced ferredoxin + 2 H+ <=> Isopentenyl diphosphate + 2 Oxidized ferredoxin + H2O (R05884, EC 1.17.7.4). Catalysed by 4-hydroxy-3-methylbut-2-en-1-yl diphosphate reductase: LPB68_07380.
8) Isopentenyl diphosphate <=> Dimethylallyl diphosphate (R01123, EC 5.3.3.2). Catalysed by isopentenyl-diphosphate Delta-isomerase: LPB68_13840.

Reaction sequence 2
1) Dimethylallyl diphosphate + Isopentenyl diphosphate => Geranyl diphosphate. Dimethylallyl diphosphate + Isopentenyl diphosphate <=> Diphosphate + Geranyl diphosphate (R01658, EC 2.5.1.1). Catalysed by geranylgeranyl diphosphate synthase, type II: LPB68_04005.
2) Geranyl diphosphate + Isopentenyl diphosphate => trans,trans-Farnesyl diphosphate. Geranyl diphosphate + Isopentenyl diphosphate <=> Diphosphate + trans,trans-Farnesyl diphosphate (R02003, EC 2.5.1.10). Catalysed by geranylgeranyl diphosphate synthase, type II: LPB68_04005.
3) trans,trans-Farnesyl diphosphate + Isopentenyl diphosphate => Geranylgeranyl diphosphate. trans,trans-Farnesyl diphosphate + Isopentenyl diphosphate <=> Diphosphate + Geranylgeranyl diphosphate (R02061, EC 2.5.1.29). Catalysed by geranylgeranyl diphosphate synthase, type II: LPB68_04005.

Reaction sequence 3 (genes listed for only part of it)
1) Acetyl-CoA <=> Acetoacetyl-CoA. Reaction R00238.
2) Acetoacetyl-CoA + Acetyl-CoA => (S)-3-Hydroxy-3-methylglutaryl-CoA. Reaction R01978.
3) (S)-3-Hydroxy-3-methylglutaryl-CoA => (R)-Mevalonate. Reaction R02082.
4) (R)-Mevalonate => (R)-5-Phosphomevalonate. ATP + (R)-Mevalonate <=> ADP + (R)-5-Phosphomevalonate (R02245, EC 2.7.1.36). Catalysed by mevalonate kinase: LPB68_16750.
5) (R)-5-Phosphomevalonate => (R)-5-Diphosphomevalonate. ATP + (R)-5-Phosphomevalonate <=> ADP + (R)-5-Diphosphomevalonate (R03245, EC 2.7.4.2). Catalysed by phosphomevalonate kinase: LPB68_16760.
6) (R)-5-Diphosphomevalonate => Isopentenyl diphosphate. ATP + (R)-5-Diphosphomevalonate <=> ADP + Orthophosphate + Isopentenyl diphosphate + CO2 (R01121, EC 4.1.1.33). Catalysed by diphosphomevalonate decarboxylase: LPB68_16755.
7) Isopentenyl diphosphate <=> Dimethylallyl diphosphate. Reaction R01123 (LPB68_13840), as in step 8 of reaction sequence 1.

Further reactions
- trans-Anhydromevalonate 5-phosphate => Isopentenyl phosphate. trans-Anhydromevalonate 5-phosphate <=> Isopentenyl phosphate + CO2 (R12895, EC 4.1.1.126). Catalysed by flavin prenyltransferase: LPB68_03550.
- 1-Hydroxy-2-methyl-2-butenyl 4-diphosphate => Dimethylallyl diphosphate. Dimethylallyl diphosphate + 2 Oxidized ferredoxin + H2O <=> 1-Hydroxy-2-methyl-2-butenyl 4-diphosphate + 2 Reduced ferredoxin + 2 H+ (R08210, EC 1.17.7.4). Catalysed by 4-hydroxy-3-methylbut-2-en-1-yl diphosphate reductase: LPB68_07380.
- trans,trans-Farnesyl diphosphate => di-trans,poly-cis-Undecaprenyl diphosphate. trans,trans-Farnesyl diphosphate + 8 Isopentenyl diphosphate <=> di-trans,poly-cis-Undecaprenyl diphosphate + 8 Diphosphate (R06447, EC 2.5.1.31). Catalysed by undecaprenyl diphosphate synthase: LPB68_20010.
- trans,trans-Farnesyl diphosphate => all-trans-Heptaprenyl diphosphate. trans,trans-Farnesyl diphosphate + 4 Isopentenyl diphosphate <=> all-trans-Heptaprenyl diphosphate + 4 Diphosphate (R09247, EC 2.5.1.30). Catalysed by heptaprenyl diphosphate synthase component 1: LPB68_03565; heptaprenyl diphosphate synthase component 2: LPB68_03540.

Name of this pathway: Terpenoid backbone biosynthesis - Paenibacillus crassostreae
KEGG pathway pcx00900
Class: Metabolism > Metabolism of terpenoids and polyketides

Modules complete in this genome
- C10-C20 isoprenoid biosynthesis, bacteria (M00364)
- C5 isoprenoid biosynthesis, non-mevalonate pathway (M00096)
